One subsystem of AGORA2 Shigella flexneri 5a str M90T, a genome-scale metabolic model of Shigella flexneri 5a str M90T, version 2.01: 16 reactions and 11 genes.

1. adenosylcobinamide-phosphate synthase, EC 6.3.1.10
   adenosyl-cobyric acid + 1-Aminopropan-2-ol + ATP => Adenosyl cobinamide + ADP + H+ + phosphate  (cytosol)
   Genes: 1086030.3.1228.peg

2. Adenosyl cobinamide kinase, EC 2.7.1.156
   Adenosyl cobinamide + ATP => Adenosyl cobinamide phosphate + ADP + H+  (cytosol)
   Genes: Shigella_flexneri_5a_str_M90T__.RAST.CDS.1188

3. Adenosyl cobinamide phosphate guanyltransferase, EC 2.7.1.156
   Adenosyl cobinamide phosphate + GTP + H+ => Adenosine-GDP-cobinamide + Diphosphate  (cytosol)
   Genes: 1086030.3.2246_35.peg

4. Adenosylcobalamin 5-phosphate synthase, EC 3.1.3.73
   Adenosine-GDP-cobinamide + N1-(alpha-D-ribosyl)-5,6-dimethylbenzimidazole => Adenosylcobalamin + GMP + H+  (cytosol)
   Genes: 1086030.3.2245_37.peg

5. cob(I)alamin adenosyltransferase, EC 2.5.1.17
   ATP + Cob(I)alamin + H+ <=> Adenosylcobalamin + triphosphate(5-)  (cytosol)

6. Cobinamide adenyltransferase, EC 2.5.1.17
   ATP + Cobinamide + H+ <=> Adenosyl cobinamide + triphosphate(5-)  (cytosol)
   Genes: Shigella_flexneri_5a_str_M90T__.RAST.CDS.2095

7. Adenosyl cobinamide kinase (GTP), EC 2.7.1.156
   Adenosyl cobinamide + GTP => Adenosyl cobinamide phosphate + GDP + H+  (cytosol)
   Genes: Shigella_flexneri_5a_str_M90T__.RAST.CDS.1188

8. adenosylcobinamide-phosphate synthase, EC 6.3.1.10
   adenosyl-cobyric acid + D-1-Aminopropan-2-ol O-phosphate + ATP => Adenosyl cobinamide phosphate + ADP + H+ + phosphate  (cytosol)
   Genes: 1086030.3.1228.peg

9. Oxygen Independent coproporphyrinogen-III oxidase, EC 1.3.99.22
   2 S-Adenosyl-L-methionine + Coproporphyrinogen III => 2 CO2 + 2 5-Deoxyadenosine + 2 L-methionine + Protoporphyrinogen IX  (cytosol)
   Genes: Shigella_flexneri_5a_str_M90T__.RAST.CDS.4406

10. protoporphyrinogen oxidase (anaerobic), EC 1.3.3.4
   3 Fumarate + Protoporphyrinogen IX => Protoporphyrin + 3 Succinate  (cytosol)
   Genes: Shigella_flexneri_5a_str_M90T__.RAST.CDS.4392

11. cob(I)yrinic acid a,c-diamide adenosyltransferase, EC 2.5.1.17
   ATP + Cob(I)yrinate a,c diamide + H+ => Adenosyl cobyrinate diamide + triphosphate(5-)  (cytosol)
   Genes: 1086030.3.1403_31.peg

12. alpha-ribazole 5-phosphate phosphatase, EC 3.1.3.-
   N1-(5-Phospho-alpha-D-ribosyl)-5,6-dimethylbenzimidazole + H2O => phosphate + N1-(alpha-D-ribosyl)-5,6-dimethylbenzimidazole  (cytosol)
   Genes: Shigella_flexneri_5a_str_M90T__.RAST.CDS.2785

13. S adenosyl L methionine uroporphyrinogen III C methyltransferase
   S-Adenosyl-L-methionine + Uroporphyrinogen III <=> S-Adenosyl-L-homocysteine + H+ + Precorrin 1  (cytosol)
   Genes: Shigella_flexneri_5a_str_M90T__.RAST.CDS.4699

14. S adenosyl L methionine precorrin 1 C methyltransferase
   S-Adenosyl-L-methionine + Precorrin 1 <=> S-Adenosyl-L-homocysteine + dihydrosirohydrochlorin  (cytosol)
   Genes: Shigella_flexneri_5a_str_M90T__.RAST.CDS.4699

15. sirohydrochlorin dehydrogenase (NAD), EC 1.3.1.76, 2.1.1.107
   dihydrosirohydrochlorin + NAD+ => H+ + NADH + sirohydrochlorin  (cytosol)
   Genes: 1086030.3.3653_1.peg or 1086030.3.3653_1.peg

16. sirohydrochlorin ferrochelatase, EC 2.1.1.107, 1.3.1.76, 4.99.1.4
   Fe2+ + sirohydrochlorin => 3 H+ + Siroheme  (cytosol)
   Genes: Shigella_flexneri_5a_str_M90T__.RAST.CDS.4699

Subsystem: Vitamin B12 metabolism